A KEGG organism pathway
Organism: Sinomonas cyclohexanicum (Prokaryotes > Bacteria > Actinomycetota > Sinomonas)
The steps and any description are KEGG's general ones. This genome's genes are matched to them by orthology.

[Reaction sequence 1 (genes listed for only part of it)]
Step 1: GTP => Formamidopyrimidine nucleoside triphosphate. GTP + H2O <=> Formamidopyrimidine nucleoside triphosphate (R00428, EC 3.5.4.16). Catalysed by GTP cyclohydrolase IA: folE_1 (SCMU_03100), folE_2 (SCMU_16220).
Step 2: Formamidopyrimidine nucleoside triphosphate => 2,5-Diaminopyrimidine nucleoside triphosphate. Formamidopyrimidine nucleoside triphosphate + H2O <=> 2,5-Diaminopyrimidine nucleoside triphosphate + Formate (R05046, EC 3.5.4.16). Catalysed by GTP cyclohydrolase IA: folE_1, folE_2.
Step 3: 2,5-Diaminopyrimidine nucleoside triphosphate <=> 2,5-Diamino-6-(5'-triphosphoryl-3',4'-trihydroxy-2'-oxopentyl)-amino-4-oxopyrimidine (R05048, EC 3.5.4.16). Catalysed by GTP cyclohydrolase IA: folE_1, folE_2.
Step 4: 2,5-Diamino-6-(5'-triphosphoryl-3',4'-trihydroxy-2'-oxopentyl)-amino-4-oxopyrimidine => 7,8-Dihydroneopterin 3'-triphosphate. 7,8-Dihydroneopterin 3'-triphosphate + H2O <=> 2,5-Diamino-6-(5'-triphosphoryl-3',4'-trihydroxy-2'-oxopentyl)-amino-4-oxopyrimidine (R04639, EC 3.5.4.16). Catalysed by GTP cyclohydrolase IA: folE_1, folE_2.
Step 5: 7,8-Dihydroneopterin 3'-triphosphate => Dihydroneopterin phosphate. Reaction R04638. No gene is listed for this step.
Step 6: Dihydroneopterin phosphate => 7,8-Dihydroneopterin. Reaction R04621. No gene is listed for this step.
* Alternative to steps 5-6: 7,8-Dihydroneopterin 3'-triphosphate => 7,8-Dihydroneopterin. 7,8-Dihydroneopterin 3'-triphosphate + 3 H2O <=> 7,8-Dihydroneopterin + 3 Orthophosphate (R04620, EC 3.1.3.1). Catalysed by alkaline phosphatase: SCMU_40410.
Step 7: 7,8-Dihydroneopterin => 6-(Hydroxymethyl)-7,8-dihydropterin. 7,8-Dihydroneopterin <=> Glycolaldehyde + 6-(Hydroxymethyl)-7,8-dihydropterin (R03504, EC 4.1.2.25). Catalysed by 7,8-dihydroneopterin aldolase/epimerase/oxygenase: SCMU_03120.
Step 8: 6-(Hydroxymethyl)-7,8-dihydropterin => 6-Hydroxymethyl-7,8-dihydropterin diphosphate. ATP + 6-(Hydroxymethyl)-7,8-dihydropterin <=> AMP + 6-Hydroxymethyl-7,8-dihydropterin diphosphate (R03503, EC 2.7.6.3). Catalysed by 2-amino-4-hydroxy-6-hydroxymethyldihydropteridine diphosphokinase: SCMU_03130.
Step 9: From the product of step 7: 6-(Hydroxymethyl)-7,8-dihydropterin => Dihydropteroate. 6-(Hydroxymethyl)-7,8-dihydropterin + 4-Aminobenzoate <=> Dihydropteroate + H2O (R03066, EC 2.5.1.15). Catalysed by dihydropteroate synthase: folP (SCMU_03110).
Step 10: From the product of step 8: 6-Hydroxymethyl-7,8-dihydropterin diphosphate => Dihydropteroate. 6-Hydroxymethyl-7,8-dihydropterin diphosphate + 4-Aminobenzoate <=> Diphosphate + Dihydropteroate (R03067, EC 2.5.1.15). Catalysed by dihydropteroate synthase: folP.
Step 11: Dihydropteroate => Dihydrofolate. ATP + Dihydropteroate + L-Glutamate <=> ADP + Orthophosphate + Dihydrofolate (R02237, EC 6.3.2.12, 6.3.2.17). Catalysed by dihydrofolate synthase / folylpolyglutamate synthase: SCMU_23110.
Step 12: Dihydrofolate <=> Tetrahydrofolate. Tetrahydrofolate + NAD+ <=> Dihydrofolate + NADH + H+ (R00936, EC 1.5.1.3). Catalysed by dihydrofolate reductase: SCMU_30530. Alternatively: Tetrahydrofolate + NADP+ <=> Dihydrofolate + NADPH + H+ (R00939, EC 1.5.1.3). Catalysed by dihydrofolate reductase: SCMU_30530.

[Reaction sequence 2 (genes listed for only part of it)]
Step 1: GTP => (8S)-3',8-Cyclo-7,8-dihydroguanosine 5'-triphosphate. GTP + S-Adenosyl-L-methionine + Reduced acceptor <=> (8S)-3',8-Cyclo-7,8-dihydroguanosine 5'-triphosphate + 5'-Deoxyadenosine + L-Methionine + Acceptor (R09394, EC 4.1.99.22). Catalysed by GTP 3',8-cyclase: moaA (SCMU_15930).
Step 2: (8S)-3',8-Cyclo-7,8-dihydroguanosine 5'-triphosphate => Precursor Z. (8S)-3',8-Cyclo-7,8-dihydroguanosine 5'-triphosphate + H2O <=> Precursor Z + Diphosphate (R11372, EC 4.6.1.17). Catalysed by cyclic pyranopterin monophosphate synthase: moaC (SCMU_15970).
Step 3: Precursor Z => Molybdopterin. Precursor Z + 2 Thiocarboxy-[sulfur-carrier protein] <=> Molybdopterin + 2 Sulfur-carrier protein (R09395, EC 2.8.1.12). Catalysed by molybdopterin synthase catalytic subunit: SCMU_15990.
Step 4: Molybdopterin => Adenylated molybdopterin. Reaction R09726. No gene is listed for this step.
Step 5: Adenylated molybdopterin => Molybdoenzyme molybdenum cofactor. Adenylated molybdopterin + Molybdate <=> Molybdoenzyme molybdenum cofactor + AMP + H2O (R09735, EC 2.10.1.1). Catalysed by molybdopterin molybdotransferase: SCMU_08700, SCMU_15960.

[Further reactions]
* GTP => 2,5-Diamino-6-(5-phospho-D-ribosylamino)pyrimidin-4(3H)-one. GTP + 4 H2O <=> Formate + 2,5-Diamino-6-(5-phospho-D-ribosylamino)pyrimidin-4(3H)-one + 2 Orthophosphate (R00425, EC 3.5.4.25). Catalysed by GTP cyclohydrolase II: SCMU_19050, ribA_1 (SCMU_38210), ribA_2 (SCMU_40350).
* 7,8-Dihydroneopterin => 7,8-Dihydroxanthopterin. 7,8-Dihydroneopterin + Oxygen <=> 7,8-Dihydroxanthopterin + Formate + Glycolaldehyde (R11037, EC 1.13.11.81). Catalysed by 7,8-dihydroneopterin aldolase/epimerase/oxygenase: SCMU_03120.
* 7,8-Dihydroneopterin <=> 7,8-Dihydromonapterin (R11073, EC 5.1.99.8). Catalysed by 7,8-dihydroneopterin aldolase/epimerase/oxygenase: SCMU_03120.
* Dihydrofolate <=> Folate. Dihydrofolate + NAD+ <=> Folate + NADH + H+ (R02235, EC 1.5.1.3). Catalysed by dihydrofolate reductase: SCMU_30530.
* Folate => Tetrahydrofolate. Tetrahydrofolate + 2 NAD+ <=> Folate + 2 NADH + 2 H+ (R00937, EC 1.5.1.3). Catalysed by dihydrofolate reductase: SCMU_30530.
* Tetrahydrofolate <=> THF-L-glutamate. ATP + Tetrahydrofolate + L-Glutamate <=> ADP + Orthophosphate + THF-L-glutamate (R00942, EC 6.3.2.17). Catalysed by dihydrofolate synthase / folylpolyglutamate synthase: SCMU_23110.
* Folate => Tetrahydrofolate. Tetrahydrofolate + 2 NADP+ <=> Folate + 2 NADPH + 2 H+ (R00940, EC 1.5.1.3). Catalysed by dihydrofolate reductase: SCMU_30530.
* Dihydrofolate <=> Folate. Dihydrofolate + NADP+ <=> Folate + NADPH + H+ (R02236, EC 1.5.1.3). Catalysed by dihydrofolate reductase: SCMU_30530.
* 4a-Hydroxytetrahydrobiopterin => Dihydrobiopterin. 4a-Hydroxytetrahydrobiopterin <=> Dihydrobiopterin + H2O (R04734, EC 4.2.1.96). Catalysed by 4a-hydroxytetrahydrobiopterin dehydratase: SCMU_27020.
* 7,8-Dihydrobiopterin => Tetrahydrobiopterin. Tetrahydrobiopterin + NADP+ <=> 7,8-Dihydrobiopterin + NADPH + H+ (R11765, EC 1.5.1.3). Catalysed by dihydrofolate reductase: SCMU_30530.
* Chorismate => 4-Amino-4-deoxychorismate. Chorismate + L-Glutamine <=> 4-Amino-4-deoxychorismate + L-Glutamate (R01716, EC 2.6.1.85). Catalysed by para-aminobenzoate synthetase component II: SCMU_01590; para-aminobenzoate synthetase: SCMU_34210.
* 4-Amino-4-deoxychorismate => 4-Aminobenzoate. 4-Amino-4-deoxychorismate <=> 4-Aminobenzoate + Pyruvate (R05553, EC 4.1.3.38). Catalysed by 4-amino-4-deoxychorismate lyase: pabC (SCMU_34240).
* THF-polyglutamate <=> THF-polyglutamate. ATP + THF-polyglutamate(n) + L-Glutamate <=> ADP + Orthophosphate + THF-polyglutamate(n+1) (R04241, EC 6.3.2.17). Catalysed by dihydrofolate synthase / folylpolyglutamate synthase: SCMU_23110.

This pathway is Folate biosynthesis - Sinomonas cyclohexanicum.
KEGG pathway ccyc00790
Class: Metabolism > Metabolism of cofactors and vitamins

[Modules complete in this genome]
* Tetrahydrofolate biosynthesis, GTP => THF (M00126)
